Organism: Vaccinium macrocarpon
Source: MapMan bin assignment (PLAZA 5.0)

Component (3):
vmacro08404, vmacro13576, vmacro15593

Component Sec24 (3):
vmacro16406, vmacro14886, vmacro02615

MapMan bin: Vesicle trafficking > ER export trafficking > Coat protein II (COPII) coatomer machinery > coat protein complex > Sec23/24 cargo adaptor subcomplex
Identifier: 22.1.1.1.3
Parent bin: Vesicle trafficking > ER export trafficking > Coat protein II (COPII) coatomer machinery > coat protein complex
Child terms with annotated genes: Vesicle trafficking > ER export trafficking > Coat protein II (COPII) coatomer machinery > coat protein complex > Sec23/24 cargo adaptor subcomplex > component Sec23 (3); Vesicle trafficking > ER export trafficking > Coat protein II (COPII) coatomer machinery > coat protein complex > Sec23/24 cargo adaptor subcomplex > component Sec24 (3)
